Pathway: Protein digestion and absorption - Ochotona princeps (American pika)
KEGG pathway opi04974
Organism: Ochotona princeps (American pika) (Eukaryotes > Animals > Mammals > Lagomorpha)
Derived from the reference map by orthology, which does not show that the pathway is active here.
Class: Organismal Systems > Digestive system

[Interactions and regulation (reference wiring, genes placed by orthology)]
Key: -> activation, -| inhibition, => induced expression, =| repressed expression, --- binding, -+- dissociation, ..> indirect effect, -/- lost interaction, ... state change.
Hydrochloric acid -> 101517951 [PGA] group (101517951 [PGA], 101518196 [PGA], 101522019 [PGA], 101528147 [PGA], 101532770 [PGA])

[Genes]
DPP4 (101519820): dipeptidyl peptidase 4 isoform X1 [K01278; EC 3.4.14.5]
PRCP (101524110): lysosomal Pro-X carboxypeptidase [K01285; EC 3.4.16.2]
CPB1 (101533613): carboxypeptidase B [K01291; EC 3.4.17.2]
CPA2 (101520121): LOW QUALITY PROTEIN: carboxypeptidase A2 [K01298; EC 3.4.17.15]
CPB2 (101536220): carboxypeptidase B2 isoform X1 [K01300; EC 3.4.17.20]
101521949: chymotrypsinogen B-like [K01310; EC 3.4.21.1]
101522298: LOW QUALITY PROTEIN: chymotrypsinogen A [K01310; EC 3.4.21.1]
PRSS2 (101523712): trypsin-2 isoform X2 [K01312; EC 3.4.21.4]
101523957: cationic trypsin-3-like isoform X1 [K01312; EC 3.4.21.4]
101524354: cationic trypsin-3-like isoform X1 [K01312; EC 3.4.21.4]
101516080: chymotrypsin-like elastase family member 3B [K01345; EC 3.4.21.70]
101516325: chymotrypsin-like elastase family member 3B [K01345; EC 3.4.21.70]
101517090: chymotrypsin-like elastase family member 3B [K01345; EC 3.4.21.70]
101517336: proproteinase E-like [K01345; EC 3.4.21.70]
101517586: proproteinase E-like [K01345; EC 3.4.21.70]
101517838: chymotrypsin-like elastase family member 3B [K01345; EC 3.4.21.70]
101517882: proproteinase E-like [K01345; EC 3.4.21.70]
101518083: chymotrypsin-like elastase family member 3B [K01345; EC 3.4.21.70]
101518125: proproteinase E-like [K01345; EC 3.4.21.70]
101518810: chymotrypsin-like elastase family member 3B [K01345; EC 3.4.21.70]
101519544: LOW QUALITY PROTEIN: chymotrypsin-like elastase family member 3B [K01345; EC 3.4.21.70]
101533119: chymotrypsin-like elastase family member 3B [K01345; EC 3.4.21.70]
101533312: proproteinase E-like [K01345; EC 3.4.21.70]
CELA3B (101533358): chymotrypsin-like elastase family member 3B [K01345; EC 3.4.21.70]
CELA2A (101526750): chymotrypsin-like elastase family member 2A [K01346; EC 3.4.21.71]
MME (101535249): neprilysin [K01389; EC 3.4.24.11]
MEP1A (101535860): LOW QUALITY PROTEIN: meprin A subunit alpha [K01395; EC 3.4.24.18]
ATP1A1 (101525499): sodium/potassium-transporting ATPase subunit alpha-1 isoform X1 [K01539; EC 7.2.2.13]
ATP1A3 (101527265): sodium/potassium-transporting ATPase subunit alpha-3 isoform X1 [K01539; EC 7.2.2.13]
ATP1A2 (101529459): sodium/potassium-transporting ATPase subunit alpha-2 isoform X1 [K01539; EC 7.2.2.13]
101529874: sodium/potassium-transporting ATPase subunit alpha-4 [K01539; EC 7.2.2.13]
ATP1B3 (101519981): sodium/potassium-transporting ATPase subunit beta-3 [K01540]
ATP1B4 (101526976): protein ATP1B4 isoform X1 [K01540]
ATP1B2 (101528092): sodium/potassium-transporting ATPase subunit beta-2 [K01540]
ATP1B1 (101531594): sodium/potassium-transporting ATPase subunit beta-1 [K01540]
KCNE3 (101534882): potassium voltage-gated channel subfamily E member 3 [K04897]
KCNK5 (101529708): potassium channel subfamily K member 5 [K04916]
KCNQ1 (101524765): potassium voltage-gated channel subfamily KQT member 1 [K04926]
KCNN4 (101524997): intermediate conductance calcium-activated potassium channel protein 4 [K04945]
KCNJ13 (101517523): inward rectifier potassium channel 13 isoform X1 [K05006]
SLC6A19 (101530660): sodium-dependent neutral amino acid transporter B(0)AT1 [K05334]
SLC1A1 (101525212): solute carrier family 1 (neuronal/epithelial high affinity glutamate transporter), member 1 [K05612]
SLC1A5 (101536133): solute carrier family 1 (neutral amino acid transporter), member 5 [K05616]
SLC8A3 (101516653): sodium/calcium exchanger 3 isoform X3 [K05849]
SLC8A2 (101533536): sodium/calcium exchanger 2 isoform X1 [K05849]
SLC8A1 (101535274): sodium/calcium exchanger 1 isoform X1 [K05849]
101517951: pepsin II-4-like [K06002; EC 3.4.23.1]
101518196: pepsin II-4 [K06002; EC 3.4.23.1]
101522019: LOW QUALITY PROTEIN: pepsin II-4-like [K06002; EC 3.4.23.1]
101528147: pepsin-3 [K06002; EC 3.4.23.1]
101532770: pepsin F-like [K06002; EC 3.4.23.1]
COL1A1 (101529215): collagen alpha-1(I) chain [K06236]
COL1A2 (101532362): collagen alpha-2(I) chain [K06236]
COL4A3 (101526036): collagen alpha-3(IV) chain [K06237]
COL4A4 (101526282): collagen alpha-4(IV) chain [K06237]
COL4A2 (101526619): collagen alpha-2(IV) chain [K06237]
COL4A1 (101526852): collagen alpha-1(IV) chain [K06237]
COL4A6 (101527820): collagen alpha-6(IV) chain [K06237]
COL4A5 (101528071): collagen alpha-5(IV) chain [K06237]
COL6A5 (101525041): collagen alpha-5(VI) chain [K06238]
COL6A6 (101525278): collagen alpha-6(VI) chain [K06238]
COL6A2 (101531684): collagen alpha-2(VI) chain [K06238]
COL6A1 (101531922): collagen alpha-1(VI) chain [K06238]
COL6A3 (101535575): collagen alpha-3(VI) chain [K06238]
SLC3A2 (101526843): 4F2 cell-surface antigen heavy chain [K06519]
COL18A1 (101532407): collagen alpha-1(XVIII) chain [K06823]
COL17A1 (101532595): collagen type XVII alpha [K07603]
COL9A2 (101518721): collagen alpha-2(IX) chain [K08131]
COL9A1 (101523908): collagen alpha-1(IX) chain [K08131]
101528760: collagen type IX alpha [K08131]
COL9A3 (101534862): collagen alpha-3(IX) chain [K08131]
COL12A1 (101529107): collagen type XII alpha [K08132]
COL14A1 (101516727): collagen type XIV alpha [K08133]
COL15A1 (101533400): collagen type XV alpha [K08135]
SLC16A10 (101521049): MFS transporter, MCT family, solute carrier family 16 (monocarboxylic acid transporters), member 10 [K08187]
MEP1B (101535433): meprin A subunit beta [K08606; EC 3.4.24.63]
CPA1 (101532640): carboxypeptidase A1 [K08779; EC 3.4.17.1]
CPA3 (101533146): LOW QUALITY PROTEIN: mast cell carboxypeptidase A [K08780; EC 3.4.17.1]
ACE2 (101526767): angiotensin-converting enzyme 2 [K09708; EC 3.4.17.23]
SLC9A3 (101516872): sodium/hydrogen exchanger 3 [K12040]
SLC7A8 (101519924): solute carrier family 7 (L-type amino acid transporter), member 8 [K13781]
SLC7A7 (101516177): solute carrier family 7 (L-type amino acid transporter), member 7 [K13867]
SLC15A1 (101530816): solute carrier family 15 (oligopeptide transporter), member 1 [K14206]
SLC38A2 (101520951): sodium-coupled neutral amino acid transporter 2 isoform X1 [K14207]
XPNPEP2 (101520997): xaa-Pro aminopeptidase 2 [K14208; EC 3.4.11.9]
SLC36A4 (101521871): proton-coupled amino acid transporter 4 isoform X1 [K14209]
SLC36A1 (101532298): proton-coupled amino acid transporter 1 [K14209]
SLC36A2 (101532538): proton-coupled amino acid transporter 2 [K14209]
SLC36A3 (101535289): proton-coupled amino acid transporter 3 isoform X1 [K14209]
SLC3A1 (101518777): neutral and basic amino acid transport protein rBAT [K14210]
ELN (101522798): elastin [K14211]
COL13A1 (105941726): collagen alpha-1(XIII) chain [K16617]
COL7A1 (101533878): collagen type VII alpha [K16628]
COL21A1 (101516088): collagen type XXI alpha [K16629]
COL22A1 (101535346): collagen type XXII alpha [K16630]
COL10A1 (101535437): collagen type X alpha [K19479]
COL2A1 (101518739): collagen alpha-1(II) chain isoform X1 [K19719]
COL3A1 (101533378): collagen alpha-1(III) chain [K19720]
COL11A2 (101516599): collagen alpha-2(XI) chain [K19721]
COL5A1 (101517263): collagen alpha-1(V) chain [K19721]
COL24A1 (101524863): collagen alpha-1(XXIV) chain [K19721]
COL27A1 (101527502): collagen alpha-1(XXVII) chain [K19721]
COL5A3 (101531840): collagen alpha-3(V) chain [K19721]
COL5A2 (101532733): collagen alpha-2(V) chain [K19721]
COL11A1 (101535684): collagen alpha-1(XI) chain [K19721]
COL8A2 (101519145): collagen type VIII alpha [K23455]
COL8A1 (101531534): collagen type VIII alpha [K23455]
COL16A1 (101521818): collagen type XVI alpha [K24339]
COL19A1 (101524149): collagen alpha-1(XIX) chain [K24340]
COL23A1 (101522637): collagen alpha-1(XXIII) chain [K24355]
COL25A1 (101535142): collagen alpha-1(XXV) chain [K24356]
COL26A1 (101534961): collagen alpha-1(XXVI) chain isoform X2 [K24358]
